Organism: Nakamurella antarctica. Proteins placed by automatic annotation (unreviewed entries).

Sub-pathway: IMP from 5-formamido-1-(5-phospho-D-ribosyl)imidazole-4-carboxamide
Step 1 of 1: IMP cyclohydrolase (EC 3.5.4.10); phosphoribosylaminoimidazolecarboxamide formyltransferase (EC 2.1.2.3). Genes: purH (EH165_11170, A0A3G8ZMX9)
  IMP + H2O = 5-formamido-1-(5-phospho-D-ribosyl)imidazole-4-carboxamide [RHEA:18445]
  (6R)-10-formyltetrahydrofolate + 5-amino-1-(5-phospho-beta-D-ribosyl)imidazole-4-carboxamide = 5-formamido-1-(5-phospho-D-ribosyl)imidazole-4-carboxamide + (6S)-5,6,7,8-tetrahydrofolate [RHEA:22192]

Sub-pathway: N(1)-(5-phospho-D-ribosyl)glycinamide from 5-phospho-alpha-D-ribose 1-diphosphate
Step 1 of 2: amidophosphoribosyltransferase (EC 2.4.2.14). Genes: purF (EH165_13800, A0A3G8ZQH7)
  5-phospho-beta-D-ribosylamine + L-glutamate + diphosphate = 5-phospho-alpha-D-ribose 1-diphosphate + L-glutamine + H2O [RHEA:14905]
Step 2 of 2: phosphoribosylamine--glycine ligase (EC 6.3.4.13). Genes: purD (EH165_13975, A0A3G8ZZW2)
  5-phospho-beta-D-ribosylamine + glycine + ATP = N(1)-(5-phospho-beta-D-ribosyl)glycinamide + ADP + phosphate + H(+) [RHEA:17453]

Sub-pathway: N(2)-formyl-N(1)-(5-phospho-D-ribosyl)glycinamide from N(1)-(5-phospho-D-ribosyl)glycinamide (10-formyl THF route)
Step 1 of 1: phosphoribosylglycinamide formyltransferase 1 (EC 2.1.2.2). Genes: purN (EH165_11175, A0A3G8ZYF2)
  N(1)-(5-phospho-beta-D-ribosyl)glycinamide + (6R)-10-formyltetrahydrofolate = N(2)-formyl-N(1)-(5-phospho-beta-D-ribosyl)glycinamide + (6S)-5,6,7,8-tetrahydrofolate + H(+) [RHEA:15053]

Sub-pathway: 5-amino-1-(5-phospho-D-ribosyl)imidazole from N(2)-formyl-N(1)-(5-phospho-D-ribosyl)glycinamide
Step 1 of 2: phosphoribosylformylglycinamidine synthase (EC 6.3.5.3). Genes: purS (EH165_13830, A0A3G8ZP40), purL (EH165_13820, A0A3G9A1J8)
  N(2)-formyl-N(1)-(5-phospho-beta-D-ribosyl)glycinamide + L-glutamine + ATP + H2O = 2-formamido-N(1)-(5-O-phospho-beta-D-ribosyl)acetamidine + L-glutamate + ADP + phosphate + H(+) [RHEA:17129]
Step 1 of 2: phosphoribosylformylglycinamidine synthase (EC 6.3.5.3); glutaminase (EC 3.5.1.2). Genes: purQ (EH165_13825, A0A3G8ZQQ0)
  N(2)-formyl-N(1)-(5-phospho-beta-D-ribosyl)glycinamide + L-glutamine + ATP + H2O = 2-formamido-N(1)-(5-O-phospho-beta-D-ribosyl)acetamidine + L-glutamate + ADP + phosphate + H(+) [RHEA:17129]
  L-glutamine + H2O = L-glutamate + NH4(+) [RHEA:15889]
Step 2 of 2: phosphoribosylformylglycinamidine cyclo-ligase (EC 6.3.3.1). Genes: purM (EH165_13795, A0A3G8ZYE9)
  2-formamido-N(1)-(5-O-phospho-beta-D-ribosyl)acetamidine + ATP = 5-amino-1-(5-phospho-beta-D-ribosyl)imidazole + ADP + phosphate + H(+) [RHEA:23032]

Sub-pathway: 5-amino-1-(5-phospho-D-ribosyl)imidazole-4-carboxylate from 5-amino-1-(5-phospho-D-ribosyl)imidazole (N5-CAIR route)
Step 1 of 2: 5-(carboxyamino)imidazole ribonucleotide synthase (EC 6.3.4.18). Genes: purK (EH165_10770, A0A3G8ZMR6)
  5-amino-1-(5-phospho-beta-D-ribosyl)imidazole + hydrogencarbonate + ATP = 5-carboxyamino-1-(5-phospho-D-ribosyl)imidazole + ADP + phosphate + 2 H(+) [RHEA:19317]
Step 2 of 2: 5-(carboxyamino)imidazole ribonucleotide mutase (EC 5.4.99.18). Genes: purE (EH165_10765, A0A3G8ZMI8)
  5-carboxyamino-1-(5-phospho-D-ribosyl)imidazole + H(+) = 5-amino-1-(5-phospho-D-ribosyl)imidazole-4-carboxylate [RHEA:13193]

Sub-pathway: 5-amino-1-(5-phospho-D-ribosyl)imidazole-4-carboxamide from 5-amino-1-(5-phospho-D-ribosyl)imidazole-4-carboxylate
Step 1 of 2: phosphoribosylaminoimidazolesuccinocarboxamide synthase (EC 6.3.2.6). Genes: purC (EH165_13870, A0A3G8ZYG0)
  5-amino-1-(5-phospho-D-ribosyl)imidazole-4-carboxylate + L-aspartate + ATP = (2S)-2-[5-amino-1-(5-phospho-beta-D-ribosyl)imidazole-4-carboxamido]succinate + ADP + phosphate + 2 H(+) [RHEA:22628]
Step 2 of 2: adenylosuccinate lyase (EC 4.3.2.2). Genes: EH165_13895 (A0A3G8ZP82)
  N(6)-(1,2-dicarboxyethyl)-AMP = fumarate + AMP [RHEA:16853]
  (2S)-2-[5-amino-1-(5-phospho-beta-D-ribosyl)imidazole-4-carboxamido]succinate = 5-amino-1-(5-phospho-beta-D-ribosyl)imidazole-4-carboxamide + fumarate [RHEA:23920]

Sub-pathway: formate from 10-formyl-5,6,7,8-tetrahydrofolate
Step 1 of 1: formyltetrahydrofolate deformylase (EC 3.5.1.10). Genes: purU (EH165_13610, A0A3G8ZPG5), purU (EH165_03060, A0A3G8ZQ46)
  (6R)-10-formyltetrahydrofolate + H2O = (6S)-5,6,7,8-tetrahydrofolate + formate + H(+) [RHEA:19833]

Pathway: IMP biosynthesis via de novo pathway (purine metabolism) in Nakamurella antarctica.
